brassinosteroid biosynthesis I

Organism: Mimulus guttatus
Source: MguttatusCyc enzyme list, placed on PMN pathways by enzyme name (computationally predicted pathway/genome database)

Steps:
1. campesterol => campest-4-en-3β-ol (EC 5.3.3.1; RXN-709)
   no enzyme is linked to this step in the database
2. campest-4-en-3β-ol + NAD+ => campest-4-en-3-one + NADH + H+ (EC 1.1.1.357; RXN-710)
   no enzyme is linked to this step in the database
3. H+ + campest-4-en-3-one + NADPH => (5α)-campestan-3-one + NADP+ (EC 1.3.1; RXN-711)
   no enzyme is linked to this step in the database
4. (5α)-campestan-3-one + a reduced two electron carrier => campestanol + an oxidized electron carrier (EC 1.1; RXN-712)
   no enzyme is linked to this step in the database
5. H+ + campestanol + dioxygen + NADPH => 6-deoxocathasterone + H2O + NADP+ (EC 1.14.13; RXN-773)
   enzyme: campestanol hydroxylase, encoded by Migut.E01775, Migut.H00997, Migut.H00033
6. 6-deoxocathasterone + dioxygen + a reduced two electron carrier => 6-deoxoteasterone + H2O + an oxidized electron carrier (EC 1.14.99; RXN-774)
   enzyme: 6-deoxocathasterone hydroxylase, encoded by Migut.F00677
7. 6-deoxoteasterone + an oxidized electron carrier => 3-dehydro-6-deoxoteasterone + a reduced two electron carrier (EC 1.1; RXN-775)
   no enzyme is linked to this step in the database
8. 3-dehydro-6-deoxoteasterone + a reduced two electron carrier => 6-deoxotyphasterol + an oxidized electron carrier (EC 1.1; RXN-776)
   no enzyme is linked to this step in the database
9. 6-deoxotyphasterol + dioxygen + a reduced [NADPH-hemoprotein reductase] => 6-deoxocastasterone + H2O + an oxidized [NADPH-hemoprotein reductase] (EC 1.14.14; RXN-777)
   enzyme: 6-deoxotyphasterol C-23 hydroxylase, encoded by Migut.I01018, Migut.H02504
10. 6-deoxocastasterone + dioxygen + NADPH + H+ => 6α-hydroxy-castasterone + H2O + NADP+ (EC 1.14.13; RXN-778)
   no enzyme is linked to this step in the database
11. 6α-hydroxy-castasterone + NADP+ => castasterone + NADPH + H+ (EC 1.1.1; RXN-779)
   enzyme: castasterone synthase, encoded by Migut.E00042, Migut.H00596
12. 6-deoxotyphasterol + dioxygen + NADPH + H+ => 6-hydroxytyphasterol + H2O + NADP+ (EC 1.14.13; RXN-4241)
   no enzyme is linked to this step in the database
   follows step 8
13. 6-hydroxytyphasterol + NADP+ => typhasterol + NADPH + H+ (EC 1.1.1; RXN-16171)
   no enzyme is linked to this step in the database
14. 3-dehydro-6-deoxoteasterone + dioxygen + NADPH + H+ => 3-dehydro-6-hydroxyteasterone + H2O + NADP+ (EC 1.14.13; RXN-11535)
   no enzyme is linked to this step in the database
   follows step 7
15. 3-dehydro-6-hydroxyteasterone + NADP+ => 3-dehydroteasterone + NADPH + H+ (EC 1.1.1; RXN-16173)
   no enzyme is linked to this step in the database
16. 6-deoxoteasterone + dioxygen + NADPH + H+ => 6-hydroxyteasterone + H2O + NADP+ (EC 1.14.13; RXN-11536)
   no enzyme is linked to this step in the database
   follows step 6
17. 6-hydroxyteasterone + NADP+ => teasterone + NADPH + H+ (EC 1.1.1; RXN-16172)
   no enzyme is linked to this step in the database
18. campestanol + dioxygen + a reduced two electron carrier => (6α)-hydroxycampestanol + H2O + an oxidized electron carrier (EC 1.14.99; RXN-713)
   no enzyme is linked to this step in the database
   follows step 4
19. (6α)-hydroxycampestanol + an oxidized electron carrier => 6-oxocampestanol + a reduced two electron carrier (RXN-714)
   no enzyme is linked to this step in the database
20. H+ + 6-oxocampestanol + dioxygen + NADPH => cathasterone + H2O + NADP+ (EC 1.14.13; RXN-715)
   enzyme: 6-oxocampestanol hydroxylase, encoded by Migut.E01775, Migut.H00997, Migut.H00033
21. cathasterone + dioxygen + a reduced two electron carrier => teasterone + H2O + an oxidized electron carrier (EC 1.14.99; RXN-716)
   enzyme: cathasterone hydroxylase, encoded by Migut.F00677
22. teasterone + an oxidized electron carrier => 3-dehydroteasterone + a reduced two electron carrier (RXN-717)
   no enzyme is linked to this step in the database
   follows step 17
23. 3-dehydroteasterone + a reduced two electron carrier => typhasterol + an oxidized electron carrier (RXN-718)
   no enzyme is linked to this step in the database
   follows step 15
24. typhasterol + dioxygen + a reduced two electron carrier => castasterone + H2O + an oxidized electron carrier (EC 1.14.99; RXN-719)
   enzyme: typhasterol C-23 hydroxylase, encoded by Migut.I01018, Migut.H02504
   follows step 13
25. H+ + castasterone + NADPH + dioxygen => brassinolide + NADP+ + H2O (EC 1.14.13; RXN-720)
   enzyme: brassinolide synthase, encoded by Migut.E00042, Migut.H00596
   follows step 11

Genes (8): Migut.E01775, Migut.H00997, Migut.H00033, Migut.F00677, Migut.I01018, Migut.H02504, Migut.E00042, Migut.H00596

Identifier: PWY-699
Synonyms: brassinosteroid biosynthesis - early and late C-6 oxidation pathways
Pathway class: Brassinosteroid Biosynthesis
Evidence in the reference record: experimental
References: PMID 11746219, 10982435, 11268216, 9865154, 14502988, 17138693

Summary (from the reference record of this pathway):
Brassinosteroids are steroidal hormones that regulate the growth and development of plants. Brassinosteroids are C27, C28 and C29 steroids depending on their C-24 alkyl substituents. More than 50 free, naturally occurring brassinosteroids have been identified in plants, of which brassinolide (BL) is the most biologically active C28, and together with its C28 congeners, is distributed widely in the plant kingdom [PMID 15012241]. The biosynthesis pathway of brassinolide was initially elucidated using cultured Catharanthus roseus cells. Extensive metabolic studies suggested parallel-branched brassinolide pathways, namely the early and late C-6 oxidation pathways [PMID 14502988]. It has proposed that the late C-6 oxidation pathway plays a predominant role in the light, whereas the early C-6 oxidation pathway is dominant in the dark [PMID 10982435]. Recent studies suggest that there is a crosstalk between these parallel pathways, implying that they are not totally autonomous. The operation of an early C-22 oxidation branch of the brassinosteroid biosynthetic pathway has also been demonstrated (see brassinosteroid biosynthesis II) [PMID 12376657]. Thus, brassinosteroid biosynthesis pathways are highly networked. The identification of Arabidopsis mutants defective in enzymes of the various branches of the brassinosteroids biosynthesis pathway has been instrumental in the elucidation of the many steps of the biosynthesis of those compounds. Those mutants often display a dwarf phenotype. Although the current evidence indicates that both the early and late C-6 oxidation pathways are common in the plant kingdom, as seen in plants such as rice, pea and zinnia [PMID 11161013, 12223591, 12445121], it appears that in tomato and tobacco the late C-6 oxidation pathway is predominant as endogenous brassinosteroids of these species comprise only members of this branch [PMID 11551544, 10631252, 9990098]. A putative brassinosteroid receptor has been described: BRI1 [PMID 11268216]. Although many of the genes encoding brassinosteroid biosynthetic enzymes have been cloned using brassinosteroid biosynthetic mutants, with the exception of the enzymes encoded by DWF4 and DET2, few have been expressed and purified.
